Organism: Musa acuminata
Source: MapMan bin assignment (PLAZA 5.0)

Genes assigned to this bin (7):
Ma01_g02100, Ma02_g18170, Ma03_g18650, Ma05_g14860, Ma06_g36010, Ma10_g13960, Ma10_g22390

MapMan bin: Lipid metabolism > glycerolipid biosynthesis > phosphatidate > endoplasmic reticulum phosphatidate biosynthesis > glycerol-3-phosphate acyltransferase (GPAT4-8)
Identifier: 5.2.1.2.2
Parent bin: Lipid metabolism > glycerolipid biosynthesis > phosphatidate > endoplasmic reticulum phosphatidate biosynthesis
